Galactose metabolism in Leptospira weilii serovar Ranarum str. ICFT

Class: Carbohydrate metabolism. Proteins placed by automatic annotation (unreviewed entries).

Member: UDP-glucose 4-epimerase (EC 5.1.3.2). Genes: galE (LEP1GSC060_2674, N1WKJ2)
  UDP-alpha-D-glucose = UDP-alpha-D-galactose [RHEA:22168]
